EMBL GEMs Pseudomonas syringae pv syringae B728a: Arginine and proline metabolism
Organism: Pseudomonas syringae pv syringae B728a
41 reactions and 49 genes.
The model file names no subsystems; reactions are grouped by the subsystem or pathway that their identifiers have in BiGG, VMH, KEGG or MetaCyc, so a group may be only a fragment of its pathway.

reaction | equation | compartment | EC | gene rule | PMID
ACODA: Acetylornithine deacetylase | N2-Acetyl-L-ornithine + H2O → Acetate + Ornithine | cytosol | 3.5.1.16 | YP_233261.1 or YP_233364.1 or YP_233867.1 | -
OCBT: Ornithine carbamoyltransferase | Carbamoyl phosphate + Ornithine ⇌ L-Citrulline + H+ + Phosphate | cytosol | 2.1.3.3 | YP_235762.1 or YP_236969.1 | -
ARGSS: Argininosuccinate synthase | L-Aspartate + ATP + L-Citrulline → AMP + N(omega)-(L-Arginino)succinate + H+ + Diphosphate | cytosol | 6.3.4.5 | YP_236960.1 | -
ARGSL: Argininosuccinate lyase | N(omega)-(L-Arginino)succinate ⇌ L-Arginine + Fumarate | cytosol | 4.3.2.1 | YP_233177.1 | -
ARGDC: Arginine decarboxylase | L-Arginine + H+ → Agmatine + CO2 | cytosol | 4.1.1.19 | YP_237449.1 | -
ARUH: L Arginine pyruvate transaminase | L-Arginine + Pyruvate ⇌ L-Alanine + 2-Oxoarginine | cytosol | 2.6.1.84 | YP_234926.1 | -
OARGDC: Oxoarginine decarboxylase | H+ + 2-Oxoarginine → CO2 + 4-Guanidinobutanal | cytosol | 4.1.1.75 | - | -
GDBTALDH: 4 Guanidinobutanoate | H2O + NAD+ + 4-Guanidinobutanal → 2 H+ + NADH + 4 Guanidinobutanoate | cytosol | 1.2.1.54 | YP_233338.1 | -
GUDBUTNAH: 4-Guanidinobutanoate amidinohydrolase | H2O + 4 Guanidinobutanoate → 4-Aminobutanoate + Urea | cytosol | 3.5.3.7 | - | -
ABTA: 4-aminobutyrate transaminase | 4-Aminobutanoate + 2-Oxoglutarate → L-Glutamate + Succinic semialdehyde | cytosol | 2.6.1.19 | YP_233202.1 or YP_233257.1 or YP_235435.1 or YP_236585.1 | -
ACGS: N-acetylglutamate synthase | Acetyl-CoA + L-Glutamate → N-Acetyl-L-glutamate + CoA + H+ | cytosol | 2.3.1.1 | YP_233365.1 or YP_237161.1 | -
ACGK: Acetylglutamate kinase | N-Acetyl-L-glutamate + ATP → N-Acetyl-L-glutamyl 5-phosphate + ADP | cytosol | 2.7.2.8 | YP_233329.1 | -
AGPR: N-acetyl-g-glutamyl-phosphate reductase | N-Acetyl-L-glutamate 5-semialdehyde + NADP+ + Phosphate ⇌ N-Acetyl-L-glutamyl 5-phosphate + H+ + NADPH | cytosol | 1.2.1.38 | YP_237637.1 | -
ACOTA: Acetylornithine transaminase | N2-Acetyl-L-ornithine + 2-Oxoglutarate ⇌ N-Acetyl-L-glutamate 5-semialdehyde + L-Glutamate | cytosol | 2.6.1.11 | YP_235435.1 or YP_235628.1 or YP_236635.1 | -
NACODA: N-acetylornithine deacetylase | N-Acetyl-L-glutamate 5-semialdehyde + H2O → Acetate + L-Glutamate 5-semialdehyde | cytosol | - | YP_233261.1 or YP_233867.1 | -
G5SADs: L-glutamate 5-semialdehyde dehydratase (spontaneous) | L-Glutamate 5-semialdehyde → 1-Pyrroline-5-carboxylate + H+ + H2O | cytosol | - | none (spontaneous) | -
P5CD: 1-pyrroline-5-carboxylate dehydrogenase | 1-Pyrroline-5-carboxylate + 2 H2O + NAD+ → L-Glutamate + H+ + NADH | cytosol | 1.5.1.12 | YP_233614.2 | -
GLU5K: Glutamate 5-kinase | ATP + L-Glutamate → ADP + L-Glutamate 5-phosphate | cytosol | 2.7.2.11 | YP_233810.1 | -
G5SD: Glutamate-5-semialdehyde dehydrogenase | L-Glutamate 5-phosphate + H+ + NADPH → L-Glutamate 5-semialdehyde + NADP+ + Phosphate | cytosol | 1.2.1.41 | YP_237437.1 | -
UNK3: 2-keto-4-methylthiobutyrate transamination | L-Glutamate + 2-keto-4-methylthiobutyrate → 2-Oxoglutarate + L-Methionine | cytosol | 2.6.1.5, 2.6.1.57 | YP_235054.1 or YP_235756.1 or YP_237963.1 | -
ORNTA: Ornithine transaminase | 2-Oxoglutarate + Ornithine → L-Glutamate + L-Glutamate 5-semialdehyde | cytosol | 2.6.1.13 | YP_235435.1 | -
PTRCTA: Putrescine Transaminase | 2-Oxoglutarate + Putrescine → 4-Aminobutanal + L-Glutamate | cytosol | 2.6.1.82 | - | -
ABUTD: Aminobutyraldehyde dehydrogenase | 4-Aminobutanal + H2O + NAD+ → 4-Aminobutanoate + 2 H+ + NADH | cytosol | 1.2.1.3 | YP_235484.1 | -
SOTA: Succinylornithine transaminase | 2-Oxoglutarate + N2-Succinyl-L-ornithine → L-Glutamate + N2-Succinyl-L-glutamate 5-semialdehyde | cytosol | 2.6.1.81 | YP_236635.1 | -
SGSAD: Succinylglutamic semialdehyde dehydrogenase | H2O + NAD+ + N2-Succinyl-L-glutamate 5-semialdehyde → 2 H+ + NADH + N2-Succinyl-L-glutamate | cytosol | 1.2.1.71 | YP_236632.1 | -
SGDS: Succinylglutamate desuccinylase | H2O + N2-Succinyl-L-glutamate → L-Glutamate + Succinate | cytosol | 3.5.1.96 | YP_236629.1 | -
P5CR: Pyrroline-5-carboxylate reductase | 1-Pyrroline-5-carboxylate + 2 H+ + NADPH → NADP+ + L-Proline | cytosol | 1.5.1.2 | YP_233584.1 | -
PROD2: Proline dehydrogenase | FAD + L-Proline → 1-Pyrroline-5-carboxylate + FADH2 + H+ | cytosol | 1.5.99.8 | YP_233614.2 | -
SSALx: Succinate-semialdehyde dehydrogenase (NAD) | H2O + NAD+ + Succinic semialdehyde → 2 H+ + NADH + Succinate | cytosol | 1.2.1.24 | YP_233203.1 or YP_233574.1 or YP_235471.1 | -
SSALy: Succinate-semialdehyde dehydrogenase (NADP) | H2O + NADP+ + Succinic semialdehyde → 2 H+ + NADPH + Succinate | cytosol | 1.2.1.79 | YP_233203.1 or YP_233260.1 or YP_235471.1 or YP_235490.1 or YP_236472.1 | -
AST: Arginine succinyltransferase | L-Arginine + Succinyl-CoA → CoA + H+ + N2-Succinyl-L-arginine | cytosol | 2.3.1.109 | YP_236633.1 and YP_236634.1 | -
SADH: Succinylarginine dihydrolase | 2 H+ + 2 H2O + N2-Succinyl-L-arginine → CO2 + 2 Ammonium + N2-Succinyl-L-ornithine | cytosol | 3.5.3.23 | YP_236631.1 | -
ORNDC: Ornithine Decarboxylase | H+ + Ornithine → CO2 + Putrescine | cytosol | 4.1.1.17 | YP_235624.1 or YP_237315.1 | -
SPMS: Spermidine synthase | S-Adenosylmethioninamine + Putrescine → 5-Methylthioadenosine + H+ + Spermidine | cytosol | 2.5.1.16 | YP_234949.1 | -
MTAP: 5  methylthioadenosine phosphorylase | 5-Methylthioadenosine + Phosphate → Adenine + 5-Methylthio-5-deoxy-D-ribose 1-phosphate | cytosol | 2.4.2.28 | YP_236350.1 | -
MTRI: 5-methylthioribose-1-phosphate isomerase | 5-Methylthio-5-deoxy-D-ribose 1-phosphate ⇌ 5-Methylthio-5-deoxy-D-ribulose 1-phosphate | cytosol | 5.3.1.23 | YP_236718.1 | -
MDRPD: 5-Methylthio-5-deoxy-D-ribulose 1-phosphate dehydratase | 5-Methylthio-5-deoxy-D-ribulose 1-phosphate → H2O + 2,3-diketo-5-methylthio-1-phosphopentane | cytosol | 4.2.1.109 | - | -
DKMPPD3: 2,3-diketo-5-methylthio-1-phosphopentane degradation reaction | 3 H2O + 2 NAD+ + 2,3-diketo-5-methylthio-1-phosphopentane → Formate + 4 H+ + 2 NADH + Phosphate + 2-keto-4-methylthiobutyrate | cytosol | - | - | -
ADMDC: Adenosylmethionine decarboxylase | S-Adenosyl-L-methionine + H+ → S-Adenosylmethioninamine + CO2 | cytosol | 4.1.1.50 | YP_237643.1 | -
AMPTASEPG: Aminopeptidase (pro-gly) | H2O + L-Prolinylglycine → Glycine + L-Proline | cytosol | - | YP_234183.1 or YP_234776.1 | -
CBPS: Carbamoyl-phosphate synthase (glutamine-hydrolysing) | 2 ATP + L-Glutamine + H2O + Bicarbonate → 2 ADP + Carbamoyl phosphate + L-Glutamate + 2 H+ + Phosphate | cytosol | 6.3.5.5 | YP_237259.1 and YP_237260.1 | -

Genes: YP_233202.1, YP_233257.1, YP_235435.1, YP_236585.1, YP_235484.1, YP_233329.1, YP_233365.1, YP_237161.1, YP_233261.1, YP_233364.1, YP_233867.1, YP_235628.1, YP_236635.1, YP_237643.1, YP_237637.1, YP_234183.1, YP_234776.1, YP_237449.1, YP_233177.1, YP_236960.1, YP_234926.1, YP_236633.1, YP_236634.1, YP_237259.1, YP_237260.1, YP_237437.1, YP_233338.1, YP_233810.1, YP_236350.1, YP_236718.1, YP_235762.1, YP_236969.1, YP_235624.1, YP_237315.1, YP_233614.2, YP_233584.1, YP_236631.1, YP_236629.1, YP_236632.1, YP_234949.1, YP_233203.1, YP_233574.1, YP_235471.1, YP_233260.1, YP_235490.1, YP_236472.1, YP_235054.1, YP_235756.1, YP_237963.1